Cytoskeleton organisation > microtubular network > Kinesin microtubule-based motor protein activities > motor protein (Kinesin-13)
Triticum dicoccoides, MapMan bin assignment (PLAZA 5.0)

Identifier: 20.1.3.11
Parent bin: Cytoskeleton organisation > microtubular network > Kinesin microtubule-based motor protein activities

Genes assigned to this bin (6):
LOC119276324, TRIDC3BG032430, TRIDC3AG027550, LOC119326533, LOC119367743, LOC119268433
